A KEGG organism pathway
Organism: Methylobacterium fujisawaense (Prokaryotes > Bacteria > Alphaproteobacteria > Methylobacterium)
Genes are placed on KEGG's reference pathway by orthology. The organism may not use every step.
Only part of this genome's gene assignments is listed here.

Reactions:
Crotonoyl-CoA => (S)-3-Hydroxybutanoyl-CoA. (S)-3-Hydroxybutanoyl-CoA <=> Crotonoyl-CoA + H2O (R03026, EC 4.2.1.17). Catalysed by 3-hydroxyacyl-CoA dehydrogenase / enoyl-CoA hydratase / 3-hydroxybutyryl-CoA epimerase: ABC766_10945.
(S)-3-Hydroxybutanoyl-CoA <=> Acetoacetyl-CoA. (S)-3-Hydroxybutanoyl-CoA + NAD+ <=> Acetoacetyl-CoA + NADH + H+ (R01975, EC 1.1.1.35). Catalysed by 3-hydroxyacyl-CoA dehydrogenase / enoyl-CoA hydratase / 3-hydroxybutyryl-CoA epimerase: ABC766_10945.
Acetoacetyl-CoA => Acetyl-CoA. 2 Acetyl-CoA <=> CoA + Acetoacetyl-CoA (R00238, EC 2.3.1.9). Catalysed by acetyl-CoA C-acetyltransferase: ABC766_05745, bktB (ABC766_16620).
[Dihydrolipoyllysine-residue succinyltransferase] S-glutaryldihydrolipoyllysine => Glutaryl-CoA. Glutaryl-CoA + Enzyme N6-(dihydrolipoyl)lysine <=> CoA + [Dihydrolipoyllysine-residue succinyltransferase] S-glutaryldihydrolipoyllysine (R02571, EC 2.3.1.61). Catalysed by 2-oxoglutarate dehydrogenase E2 component (dihydrolipoamide succinyltransferase): odhB (ABC766_04470).
Enzyme N6-(dihydrolipoyl)lysine => Enzyme N6-(lipoyl)lysine. Enzyme N6-(dihydrolipoyl)lysine + NAD+ <=> Enzyme N6-(lipoyl)lysine + NADH + H+ (R07618, EC 1.8.1.4). Catalysed by dihydrolipoyl dehydrogenase: ABC766_20740.

This pathway is Lysine degradation - Methylobacterium fujisawaense.
KEGG pathway mfuj00310
Class: Metabolism > Amino acid metabolism
